Organism: Tripterygium wilfordii
Source: MapMan bin assignment (PLAZA 5.0)

TRNA/rRNA cytidine acetyltransferase (1):
TWI75G1035

Adaptor protein (1):
TWI39G1226

MapMan bin: RNA processing > RNA modification > acetylation
Identifier: 16.5.9
Parent bin: RNA processing > RNA modification
Child terms with annotated genes: RNA processing > RNA modification > acetylation > tRNA/rRNA cytidine acetyltransferase (1); RNA processing > RNA modification > acetylation > adaptor protein (1)
